(R,R)-butane-2,3-diol biosynthesis in Brochothrix thermosphacta

Class: Polyol metabolism. Proteins placed by automatic annotation (unreviewed entries).

Sub-pathway: (R,R)-butane-2,3-diol from pyruvate
Step 2 of 3: acetolactate decarboxylase (EC 4.1.1.5). Genes: budA (CNY62_11365, A0A1D2KW41)
  (2S)-2-acetolactate + H(+) = (R)-acetoin + CO2 [RHEA:21580]
